Gluconeogenesis in Alkalispirochaeta americana

Class: Carbohydrate biosynthesis. Proteins placed by automatic annotation (unreviewed entries).

Member: glucose-6-phosphate isomerase (EC 5.3.1.9). Genes: pgi (SAMN05920897_10634, A0A1N6RBK4)
  alpha-D-glucose 6-phosphate = beta-D-fructose 6-phosphate [RHEA:11816]
Member: triose-phosphate isomerase (EC 5.3.1.1). Genes: tpiA (SAMN05920897_102109, A0A1N6P3A1)
  D-glyceraldehyde 3-phosphate = dihydroxyacetone phosphate [RHEA:18585]
